Organism: Kineococcus xinjiangensis. Proteins placed by automatic annotation (unreviewed entries).

Member: coproporphyrinogen III oxidase (coproporphyrin-forming) (EC 1.3.3.15). Genes: CLV92_10512 (A0A2S6INY6)
  coproporphyrinogen III + 3 O2 = coproporphyrin III + 3 H2O2 [RHEA:43436]
Member: coproporphyrin ferrochelatase (EC 4.99.1.9). Genes: cpfC (CLV92_10176, A0A2S6IW52)
  Fe-coproporphyrin III + 2 H(+) = coproporphyrin III + Fe(2+) [RHEA:49572]

Pathway: protoheme biosynthesis (porphyrin-containing compound metabolism) in Kineococcus xinjiangensis.
